Glycolysis in Stachybotrys elegans

Class: Carbohydrate degradation. Proteins placed by automatic annotation (unreviewed entries).

Sub-pathway: D-glyceraldehyde 3-phosphate and glycerone phosphate from D-glucose
Step 1 of 4: hexokinase (EC 2.7.1.1). Genes: B0I35DRAFT_419036 (A0A8K0WYK8)
  a D-hexose + ATP = a D-hexose 6-phosphate + ADP + H(+) [RHEA:22740]
  D-fructose + ATP = D-fructose 6-phosphate + ADP + H(+) [RHEA:16125]
Step 2 of 4: glucose-6-phosphate isomerase (EC 5.3.1.9). Genes: pgi (B0I35DRAFT_348161, A0A8K0SWP5)
  alpha-D-glucose 6-phosphate = beta-D-fructose 6-phosphate [RHEA:11816]
Step 3 of 4: 6-phosphofructokinase (EC 2.7.1.11). Genes: B0I35DRAFT_409794 (A0A8K0SM68)
  beta-D-fructose 6-phosphate + ATP = beta-D-fructose 1,6-bisphosphate + ADP + H(+) [RHEA:16109]
Step 4 of 4: fructose-bisphosphate aldolase (EC 4.1.2.13). Genes: B0I35DRAFT_481742 (A0A8K0SN35), B0I35DRAFT_479994 (A0A8K0WQN4)
  beta-D-fructose 1,6-bisphosphate = D-glyceraldehyde 3-phosphate + dihydroxyacetone phosphate [RHEA:14729]

Sub-pathway: D-glyceraldehyde 3-phosphate from glycerone phosphate
Step 1 of 1: triose-phosphate isomerase (EC 5.3.1.1). Genes: B0I35DRAFT_417752 (A0A8K0SYQ7)
  D-glyceraldehyde 3-phosphate = dihydroxyacetone phosphate [RHEA:18585]

Sub-pathway: pyruvate from D-glyceraldehyde 3-phosphate
Step 1 of 5: glyceraldehyde-3-phosphate dehydrogenase (phosphorylating) (EC 1.2.1.12); glyceraldehyde-3-phosphate dehydrogenase (NAD(P)(+)) (phosphorylating) (EC 1.2.1.59). Genes: B0I35DRAFT_428708 (A0A8K0SQE8)
  D-glyceraldehyde 3-phosphate + phosphate + NAD(+) = (2R)-3-phospho-glyceroyl phosphate + NADH + H(+) [RHEA:10300]
Step 3 of 5: phosphoglycerate mutase (2,3-diphosphoglycerate-dependent) (EC 5.4.2.11); phosphoglycerate mutase (2,3-diphosphoglycerate-independent) (EC 5.4.2.12). Genes: B0I35DRAFT_187723 (A0A8K0SZ65)
  (2R)-2-phosphoglycerate = (2R)-3-phosphoglycerate [RHEA:15901]
Step 4 of 5: phosphopyruvate hydratase (EC 4.2.1.11). Genes: B0I35DRAFT_475309 (A0A8K0WVY5)
  (2R)-2-phosphoglycerate = phosphoenolpyruvate + H2O [RHEA:10164]
Step 5 of 5: pyruvate kinase (EC 2.7.1.40). Genes: B0I35DRAFT_348916 (A0A8K0WU56)
  pyruvate + ATP = phosphoenolpyruvate + ADP + H(+) [RHEA:18157]

Not placed at a step:
Other members. Genes: B0I35DRAFT_352711 (A0A8K0SNA7), B0I35DRAFT_356969 (A0A8K0SPK2), B0I35DRAFT_354917 (A0A8K0SSP8), B0I35DRAFT_448087 (A0A8K0T3F7)
